Organism: Nicotiana attenuata. Proteins placed by automatic annotation (unreviewed entries).

Sub-pathway: L-glutamate from 2-oxoglutarate and L-glutamine (NAD(+) route)
Step 1 of 1: glutamate synthase (NADH) (EC 1.4.1.14). Genes: GLT1 (A4A49_35616, A0A1J6L8Q1)
  2 L-glutamate + NAD(+) = L-glutamine + 2-oxoglutarate + NADH + H(+) [RHEA:13753]

Pathway: L-glutamate biosynthesis via GLT pathway (amino-acid biosynthesis) in Nicotiana attenuata.
